Organism: Davidia involucrata
Source: MapMan bin assignment (PLAZA 5.0)

Cytosolic triose-phosphate isomerase (4):
Dinv03042, Dinv42957, Dinv17008, Dinv43142

Cytosolic fructose-bisphosphate aldolase (2):
Dinv10368, Dinv21249

Cytosolic fructose-1,6-bisphosphatase (2):
Dinv25853, Dinv24244

Cytosolic phosphoglucose isomerase (2):
Dinv39412, Dinv36074

Cytosolic phosphoglucomutase (3):
Dinv26238, Dinv18622, Dinv28052

Cytosolic UDP-glucose pyrophosphorylase (4):
Dinv43956, Dinv19320, Dinv19076, Dinv28238

Synthase (4):
Dinv22146, Dinv36471, Dinv38205, Dinv41465

Phosphatase (3):
Dinv02343, Dinv25079, Dinv11895

MapMan bin: Carbohydrate metabolism > sucrose metabolism > biosynthesis
Identifier: 3.1.2
Parent bin: Carbohydrate metabolism > sucrose metabolism
Child terms with annotated genes: Carbohydrate metabolism > sucrose metabolism > biosynthesis > cytosolic triose-phosphate isomerase (4); Carbohydrate metabolism > sucrose metabolism > biosynthesis > cytosolic fructose-bisphosphate aldolase (2); Carbohydrate metabolism > sucrose metabolism > biosynthesis > cytosolic fructose-1,6-bisphosphatase (2); Carbohydrate metabolism > sucrose metabolism > biosynthesis > cytosolic phosphoglucose isomerase (2); Carbohydrate metabolism > sucrose metabolism > biosynthesis > cytosolic phosphoglucomutase (3); Carbohydrate metabolism > sucrose metabolism > biosynthesis > cytosolic UDP-glucose pyrophosphorylase (4); Carbohydrate metabolism > sucrose metabolism > biosynthesis > sucrose-phosphate synthase (4); Carbohydrate metabolism > sucrose metabolism > biosynthesis > sucrose-phosphate phosphatase (3)
